Oxidative phosphorylation in Halosimplex carlsbadense 2-9-1

Class: Energy metabolism. Proteins placed by automatic annotation (unreviewed entries).

Other members. Genes: C475_19998 (M0CBC9)
